Tricarboxylic acid cycle in Streptomyces calvus

Class: Carbohydrate metabolism. Proteins placed by automatic annotation (unreviewed entries).

Sub-pathway: isocitrate from oxaloacetate
Step 1 of 2: citrate synthase (unknown stereospecificity) (EC 2.3.3.16); citrate (Si)-synthase (EC 2.3.3.1). Genes: CD934_07930 (A0A514JMQ6), CD934_21615 (A0A514JWS8)
  oxaloacetate + acetyl-CoA + H2O = citrate + CoA + H(+) [RHEA:16845]
Step 2 of 2: aconitate hydratase (EC 4.2.1.3). Genes: acnA (CD934_06605, A0A514JM30)
  citrate = D-threo-isocitrate [RHEA:10336]

Sub-pathway: succinyl-CoA from 2-oxoglutarate (dehydrogenase route)
Step 1 of 1: dihydrolipoyllysine-residue succinyltransferase (EC 2.3.1.61); oxoglutarate dehydrogenase (succinyl-transferring) (EC 1.2.4.2); 2-oxoglutarate decarboxylase (EC 4.1.1.71); 2-hydroxy-3-oxoadipate synthase (EC 2.2.1.5). Genes: CD934_10545 (A0A514JQP8)
  N(6)-[(R)-dihydrolipoyl]-L-lysyl-[protein] + succinyl-CoA = N(6)-[(R)-S(8)-succinyldihydrolipoyl]-L-lysyl-[protein] + CoA [RHEA:15213]
  N(6)-[(R)-lipoyl]-L-lysyl-[protein] + 2-oxoglutarate + H(+) = N(6)-[(R)-S(8)-succinyldihydrolipoyl]-L-lysyl-[protein] + CO2 [RHEA:12188]
  2-oxoglutarate + H(+) = succinate semialdehyde + CO2 [RHEA:10524]
  glyoxylate + 2-oxoglutarate + H(+) = 2-hydroxy-3-oxoadipate + CO2 [RHEA:14341]

Sub-pathway: succinate from succinyl-CoA (ligase route)
Step 1 of 1: succinate--CoA ligase (ADP-forming) (EC 6.2.1.5); succinate--CoA ligase (GDP-forming) (EC 6.2.1.4). Genes: sucC (CD934_04110, A0A514JKS7), sucD (CD934_04105, A0A514JKT5), sucC (CD934_12655, A0A514JQ41), sucD (CD934_12650, A0A514JQ72)
  succinate + ATP + CoA = succinyl-CoA + ADP + phosphate [RHEA:17661]
  GTP + succinate + CoA = succinyl-CoA + GDP + phosphate [RHEA:22120]

Sub-pathway: fumarate from succinate (eukaryal route)
Step 1 of 1: succinate dehydrogenase (EC 1.3.5.1). Genes: CD934_12455 (A0A514JQ03)
  a quinone + succinate = fumarate + a quinol [RHEA:40523]

Sub-pathway: (S)-malate from fumarate
Step 1 of 1: fumarate hydratase (EC 4.2.1.2). Genes: aspA (CD934_11530, A0A514JPK0)
  (S)-malate = fumarate + H2O [RHEA:12460]

Not placed at a step:
Other members. Genes: CD934_07935 (A0A514JMQ7), CD934_12885 (A0A514JQA8)
